Terpenoid backbone biosynthesis in Lactobacillus murinus ERR2221126
Subsystem of AGORA2 Lactobacillus murinus ERR2221126, a genome-scale metabolic model of Lactobacillus murinus ERR2221126, version 2.01. It holds 11 reactions and 2 genes.
Reactions are grouped by the subsystem they have in other AGORA2 strains.

reaction | equation | compartment | EC | gene rule | PMID
1-deoxy-D-xylulose 5-phosphate synthase | Glyceraldehyde 3-phosphate + H+ + Pyruvate → CO2 + 1-deoxy-D-xylulose 5-phosphate | cytoplasm | 4.1.3.37 | - | -
1-deoxy-D-xylulose reductoisomerase | 1-deoxy-D-xylulose 5-phosphate + H+ + NADPH → 2-C-methyl-D-erythritol 4-phosphate + NADP+ | cytoplasm | 1.1.1.267 | - | -
2-C-methyl-D-erythritol 4-phosphate cytidylyltransferase | 2-C-methyl-D-erythritol 4-phosphate + CTP + H+ → 4-(cytidine 5-diphospho)-2-C-methyl-D-erythritol + Diphosphate | cytoplasm | 2.7.7.60 | - | -
4-(cytidine 5-diphospho)-2-C-methyl-D-erythritol kinase | 4-(cytidine 5-diphospho)-2-C-methyl-D-erythritol + ATP → 2-phospho-4-(cytidine 5-diphospho)-2-C-methyl-D-erythritol + ADP + H+ | cytoplasm | 2.7.1.148 | ERR2221126.contigs.RAST.CDS.1611 | -
2-C-methyl-D-erythritol 2,4-cyclodiphosphate synthase | 2-phospho-4-(cytidine 5-diphospho)-2-C-methyl-D-erythritol → 2-C-methyl-D-erythritol 2,4-cyclodiphosphate + CMP | cytoplasm | 4.6.1.12 | - | -
2C-methyl-D-erythritol 2,4 cyclodiphosphate dehydratase | 2-C-methyl-D-erythritol 2,4-cyclodiphosphate + NADH → 1-hydroxy-2-methyl-2-(E)-butenyl 4-diphosphate + H2O + NAD+ | cytoplasm | 1.17.7.1 | - | -
1-hydroxy-2-methyl-2-(E)-butenyl 4-diphosphate reductase (dmpp) | 1-hydroxy-2-methyl-2-(E)-butenyl 4-diphosphate + H+ + NADH → Dimethylallyl diphosphate + H2O + NAD+ | cytoplasm | 1.17.1.2 | - | -
geranylgeranyltranstransferase | 2-trans,6-trans,10-trans-geranylgeranyl diphosphate(3-) + Isopentenyl diphosphate → all-trans-Pentaprenyl diphosphate + Diphosphate | cytoplasm | 2.5.1.81 | ERR2221126.contigs.RAST.CDS.442 | -
trans-pentaprenyltranstransferase | Isopentenyl diphosphate + all-trans-Pentaprenyl diphosphate → all-trans-Hexaprenyl diphosphate + Diphosphate | cytoplasm | 2.5.1.90 | ERR2221126.contigs.RAST.CDS.442 | -
trans-hexaprenyltranstransferase | all-trans-Hexaprenyl diphosphate + Isopentenyl diphosphate → all-trans-Heptaprenyl diphosphate + Diphosphate | cytoplasm | 2.5.1.30 | unknown gene and ERR2221126.contigs.RAST.CDS.442 | -
all-trans-Heptaprenyltransferase | all-trans-Heptaprenyl diphosphate + Isopentenyl diphosphate → all-trans-Octaprenyl diphosphate + Diphosphate | cytoplasm | 2.5.1.90 | - | -

Genes: ERR2221126.contigs.RAST.CDS.1611, ERR2221126.contigs.RAST.CDS.442